Organism: Medioppia subpectinata. Proteins placed by automatic annotation (unreviewed entries).

Other members. Genes: OSB1V03_LOCUS6355 (A0A7R9KMI7)

Pathway: GMP biosynthesis (purine metabolism) in Medioppia subpectinata.
